# Proteasome - Aspergillus fischeri
KEGG pathway nfi03050
Organism: Aspergillus fischeri (Eukaryotes > Fungi > Ascomycetes > Eurotiomycetes)
Genes are placed on KEGG's reference pathway by orthology. The organism may not use every step.
Class: Genetic Information Processing > Folding, sorting and degradation

Genes:
* NFIA_071140: proteasome regulatory particle subunit (RpnC), putative [K03033]
* NFIA_059230: 26S proteasome non-ATPase regulatory subunit 9, putative [K06693]
* NFIA_070640: proteasome regulatory particle subunit (RpnE), putative [K03035]
* NFIA_018410: proteasome regulatory particle subunit (RpnF), putative [K03036]
* NFIA_053430: proteasome regulatory particle subunit (RpnG), putative [K03037]
* NFIA_017210: proteasome regulatory particle subunit (RpnH), putative [K03038]
* NFIA_058730: proteasome regulatory particle subunit (RpnI), putative [K03039]
* NFIA_035750: proteasome regulatory particle subunit (RpnK), putative [K03030]
* NFIA_068190: proteasome regulatory particle subunit (RpnL), putative [K03031]
* NFIA_015320: 26 proteasome complex subunit Sem1, putative [K10881]
* NFIA_090320: 26S proteasome regulatory subunit S5A [K03029]
* NFIA_075560: 26S proteasome regulatory subunit Mts4, putative [K03028]
* NFIA_107690: 26S proteasome regulatory subunit Rpn2, putative [K03032]
* NFIA_014510: conserved hypothetical protein [K06691]
* NFIA_069340: proteasome regulatory particle subunit Rpt1, putative [K03061]
* NFIA_080210: proteasome regulatory particle subunit Rpt2, putative [K03062]
* NFIA_028690: proteasome regulatory particle subunit Rpt6, putative [K03066]
* NFIA_052430: proteasome regulatory particle subunit Rpt4, putative [K03064]
* NFIA_018540: proteasome regulatory particle subunit Rpt5, putative [K03065]
* NFIA_065910: proteasome regulatory particle subunit Rpt3, putative [K03063]
* NFIA_105200: proteasome activator subunit 4, putative [K06699]
* NFIA_066000: proteasome subunit alpha type [K02730; EC 3.4.25.1]
* NFIA_027110: proteasome component Pre8, putative [K02726; EC 3.4.25.1]
* NFIA_054620: proteasome component Pre9, putative [K02728; EC 3.4.25.1]
* NFIA_039960: proteasome component Pre6, putative [K02731; EC 3.4.25.1]
* NFIA_086680: proteasome component Pup2, putative [K02729; EC 3.4.25.1]
* NFIA_051340: proteasome component Pre5, putative [K02725; EC 3.4.25.1]
* NFIA_051980: proteasome subunit alpha type 3, putative [K02727; EC 3.4.25.1]
* NFIA_025600: proteasome component Pre3, putative [K02738; EC 3.4.25.1]
* NFIA_081640: proteasome component Pup1, putative [K02739; EC 3.4.25.1]
* NFIA_108800: proteasome component Pup3, putative [K02735; EC 3.4.25.1]
* NFIA_108700: proteasome component Pre1, putative [K02734; EC 3.4.25.1]
* NFIA_053950: proteasome component Pre2, putative [K02737; EC 3.4.25.1]
* NFIA_052080: proteasome component Prs3, putative [K02732; EC 3.4.25.1]
* NFIA_052100: proteasome component Pre4, putative [K02736; EC 3.4.25.1]
* NFIA_076490: 20S proteasome maturation protein Ump1, putative [K11599]
